Organism: Homo sapiens

Components:
1. ICAM1 (Intercellular adhesion molecule 1, UniProt P05362)
2. CPNE1 (Copine-1, UniProt Q99829)
3. NMNAT2 (Nicotinamide/nicotinic acid mononucleotide adenylyltransferase 2, UniProt Q9BZQ4)
4. TMPRSS5 (Transmembrane protease serine 5, UniProt Q9H3S3)

hu.MAP: huMAP3_14738.1
Evidence: machine learning method evidence used in automatic assertion (ECO:0008004)

Complex: Predicted complex CPNE1-ICAM1-NMNAT2-TMPRSS5
Complex Portal accession: CPX-15952